Organism: Mus musculus
Source: Rat Genome Database disease ontology annotations
Evidence codes: ISO sequence orthology

Genes annotated directly (1):
- Pip5k1c (phosphatidylinositol-4-phosphate 5-kinase, type 1 gamma): ISO from CTD; ISO from OMIM; ISO from ClinVar PMID:17701898

Disease: lethal congenital contracture syndrome 3
A lethal congenital contracture syndrome that has material basis in homozygous mutation in the PIP5K1C gene on chromosome 19p13.
Identifier: DOID:0060653
Synonyms: LCCS3; multiple contractural syndrome, Israeli Bedouin type B; multiple contracture syndrome, Israeli Bedouin type B
Parent terms: is a lethal congenital contracture syndrome; is a muscular atrophy; is a Contracture
